A KEGG organism pathway
Organism: Aggregatimonas sangjinii (Prokaryotes > Bacteria > Bacteroidota > Aggregatimonas)
The steps and any description are KEGG's general ones. This genome's genes are matched to them by orthology.

Reaction sequence 1:
1) Nitrate => Nitrite. Nitrite + H2O + 2 Oxidized ferredoxin <=> Nitrate + 2 Reduced ferredoxin (R00791, EC 1.7.7.2). Catalysed by ferredoxin-nitrate reductase: FGM00_16985.
2) Nitrite => Ammonia. Ammonia + 3 NAD+ + 2 H2O <=> Nitrite + 3 NADH + 3 H+ (R00787, EC 1.7.1.15). Catalysed by nitrite reductase (NADH) large subunit: nirB (FGM00_16945); nitrite reductase (NADH) small subunit: nirD (FGM00_16940).

Further reactions:
  Ammonia => L-Glutamine. ATP + L-Glutamate + Ammonia <=> ADP + Orthophosphate + L-Glutamine (R00253, EC 6.3.1.2). Catalysed by glutamine synthetase: FGM00_12355, FGM00_12360.
  L-Glutamate <=> Ammonia. L-Glutamate + NADP+ + H2O <=> 2-Oxoglutarate + Ammonia + NADPH + H+ (R00248, EC 1.4.1.13, 1.4.1.4). Catalysed by glutamate dehydrogenase (NADP+): FGM00_19075; glutamate synthase (NADPH) large chain: gltB (FGM00_01740); glutamate synthase (NADPH) small chain: FGM00_01735.
  L-Glutamine => L-Glutamate. 2 L-Glutamate + NADP+ <=> L-Glutamine + 2-Oxoglutarate + NADPH + H+ (R00114, EC 1.4.1.13). Catalysed by glutamate synthase (NADPH) large chain: gltB; glutamate synthase (NADPH) small chain: FGM00_01735.
  CO2 => HCO3-. HCO3- + H+ <=> CO2 + H2O (R10092, EC 4.2.1.1). Catalysed by carbonic anhydrase: FGM00_18785.
  2-Nitropropane => Nitrite. Ethylnitronate + Oxygen + Reduced FMN <=> Acetaldehyde + Nitrite + FMN + H2O (R00025, EC 1.13.12.16). Catalysed by nitronate monooxygenase: FGM00_19030.
  Nitrile => Ammonia. Nitrile + 2 H2O <=> Carboxylate + Ammonia (R00540, EC 3.5.5.1). Catalysed by nitrilase: FGM00_00415, FGM00_16040.

Other genes on the map:
  FGM00_16955: ABC transporter substrate-binding protein [K15576]
  FGM00_16960: ABC transporter permease [K15577]
  FGM00_16965: ABC transporter ATP-binding protein [K15578; EC 7.3.2.4]
  FGM00_16970: ABC transporter ATP-binding protein [K15579]

Name of this pathway: Nitrogen metabolism - Aggregatimonas sangjinii
KEGG pathway asag00910
Class: Metabolism > Energy metabolism
